Organism: Zea mays
Source: MapMan bin assignment (MapMan store resource 537)

Isopentenyl phosphate kinase (1):
- LOC103652468 (isopentenyl phosphate kinase)

Mono-/sesquiterpene-/diterpene synthase (27):
- LOC100125649 (monoterpene synthase)
- LOC100273678 (uncharacterized LOC100273678)
- LOC100281754 (terpene synthase 7)
- LOC100501694 (uncharacterized LOC100501694)
- LOC103629258 (alpha-terpineol synthase, chloroplastic-like)
- LOC103641097 ((S)-beta-macrocarpene synthase)
- LOC103641099 ((S)-beta-macrocarpene synthase-like)
- LOC103641105 ((E)-beta-caryophyllene synthase-like)
- LOC103641171 ((E)-beta-caryophyllene synthase-like)
- LOC103641226 (inactive sesquithujene synthase-like)
- LOC103646867 (eudesmanediol synthase-like)
- LOC103654934 (terpene synthase 2, chloroplastic-like)
- LOC103654935 (terpene synthase 2, chloroplastic-like)
- LOC541974 (terpene synthase 1)
- LOC542156 (uncharacterized LOC542156)
- LOC542688 (terpene synthase 6)
- LOC542689 (uncharacterized LOC542689)
- LOC542754 (terpene synthase 4)
- LOC732751 (terpene synthase10)
- LOC732758 (terpene synthase 2)
- LOC732759 (terpene synthase 3)
- LOC732795 (sesquiterpene cyclase 1)
- LOC732834 (terpene synthase8)
- Zm00001d018611
- Zm00001d024208
- Zm00001d024480
- Zm00001d029523

Triterpenoid synthase (17):
- LOC100193317 (uncharacterized LOC100193317)
- LOC100285643 (cycloartenol synthase)
- LOC100382158 (uncharacterized LOC100382158)
- LOC100382426 (Cycloartenol synthase)
- LOC103626416 (achilleol B synthase)
- LOC103630883 (parkeol synthase-like)
- LOC103634847 (cycloartenol synthase)
- LOC103640438 (achilleol B synthase)
- LOC103640480 (achilleol B synthase)
- LOC103640481 (achilleol B synthase)
- LOC103653555 (achilleol B synthase)
- LOC103654534 (achilleol B synthase)
- LOC103654926 (cycloartenol synthase)
- Zm00001d008671
- Zm00001d030813
- Zm00001d030824
- Zm00001d035389

MapMan bin: Secondary metabolism > terpenoids > terpene biosynthesis
Identifier: 9.1.4
Parent bin: Secondary metabolism > terpenoids
Child terms with annotated genes: Secondary metabolism > terpenoids > terpene biosynthesis > isopentenyl phosphate kinase (1); Secondary metabolism > terpenoids > terpene biosynthesis > mono-/sesquiterpene-/diterpene synthase (27); Secondary metabolism > terpenoids > terpene biosynthesis > triterpenoid synthase (17)
